Gluconeogenesis in Periophthalmus magnuspinnatus

Class: Carbohydrate biosynthesis. Proteins placed by automatic annotation (unreviewed entries).

Member: phosphoenolpyruvate carboxykinase (GTP) (EC 4.1.1.32). Genes: ENSPMGG00000007109.1 (A0A3B3ZWB3)
  oxaloacetate + GTP = phosphoenolpyruvate + GDP + CO2 [RHEA:10388]
  L-seryl-[protein] + GTP = O-phospho-L-seryl-[protein] + GDP + H(+) [RHEA:64020]
Member: fructose-bisphosphatase (EC 3.1.3.11). Genes: ENSPMGG00000016389.1 (A0A3B4ASS4), ENSPMGG00000016386.1 (A0A3B4AU35), ENSPMGG00000016867.1 (A0A3B4AWX1)
  beta-D-fructose 1,6-bisphosphate + H2O = beta-D-fructose 6-phosphate + phosphate [RHEA:11064]
Member: glucose-6-phosphatase (EC 3.1.3.9). Genes: ENSPMGG00000019162.1 (A0A3B4B2M1)
  D-glucose 6-phosphate + H2O = D-glucose + phosphate [RHEA:16689]
Member: triose-phosphate isomerase (EC 5.3.1.1); methylglyoxal synthase (EC 4.2.3.3). Genes: ENSPMGG00000018312.1 (A0A3B4AZT0)
  D-glyceraldehyde 3-phosphate = dihydroxyacetone phosphate [RHEA:18585]
  dihydroxyacetone phosphate = methylglyoxal + phosphate [RHEA:17937]
Other members. Genes: ENSPMGG00000019156.1 (A0A3B4B541), ENSPMGG00000021345.1 (A0A3B4BD58), ENSPMGG00000022609.1 (A0A3B4BHV2)
